Glycine biosynthesis in Arenimonas oryziterrae DSM 21050 = YC6267

Class: Amino-acid biosynthesis. Proteins placed by automatic annotation (unreviewed entries).

Sub-pathway: glycine from L-serine
Step 1 of 1: glycine hydroxymethyltransferase (EC 2.1.2.1). Genes: glyA (N789_11475, A0A091AS62)
  (6R)-5,10-methylene-5,6,7,8-tetrahydrofolate + glycine + H2O = (6S)-5,6,7,8-tetrahydrofolate + L-serine [RHEA:15481]
